1-deoxy-D-xylulose 5-phosphate biosynthesis in Neomicrococcus lactis

Class: Metabolic intermediate biosynthesis. Proteins placed by automatic annotation (unreviewed entries).

Sub-pathway: 1-deoxy-D-xylulose 5-phosphate from D-glyceraldehyde 3-phosphate and pyruvate
Step 1 of 1: 1-deoxy-D-xylulose-5-phosphate synthase (EC 2.2.1.7). Genes: dxs (BKA12_000418, A0A7W8Y9B5)
  D-glyceraldehyde 3-phosphate + pyruvate + H(+) = 1-deoxy-D-xylulose 5-phosphate + CO2 [RHEA:12605]
